AGORA2 Parasporobacterium paucivorans DSM 15970: genome-scale metabolic model of Parasporobacterium paucivorans DSM 15970 (version 2.01)
AGORA2 reconstructs the metabolism of human-associated microbes: drafts from KBase/ModelSEED refined with the DEMETER pipeline (Heinken et al. 2023, PMID 36658342).

The model has 1001 reactions, 949 metabolites and 604 genes. Metabolites by compartment: cytoplasm 862, extracellular 87.
Reactions are grouped by the subsystem they have in other AGORA2 strains.

Subsystems (reactions, genes):
- Glycerophospholipid metabolism: 172, 17
- Fatty acid synthesis: 98, 13
- Transport, extracellular: 93, 72
- Exchange/demand reaction: 93, 110
- Cell wall biosynthesis: 45, 20
- Nucleotide interconversion: 38, 27
- Vitamin B12 metabolism: 26, 16
- Valine, leucine, and isoleucine metabolism: 24, 16
- Glycolysis/gluconeogenesis: 21, 18
- Folate metabolism: 21, 17
- Peptide metabolism: 18, 2
- Methionine and cysteine metabolism: 16, 18
- NAD metabolism: 16, 12
- Pentose phosphate pathway: 15, 14
- Arginine and proline metabolism: 14, 17
- Respiration: 14, 15
- Terpenoid backbone biosynthesis: 14, 9
- Pyrimidine catabolism: 14, 7
- Glycine, serine, alanine, and threonine metabolism: 13, 14
- Ubiquinone and other terpenoid-quinone biosynthesis: 12, 0
- Pyrimidine synthesis: 12, 20
- Purine synthesis: 11, 9
- Citric acid cycle: 11, 12
- Purine catabolism: 10, 12
- Pyruvate metabolism: 10, 21
- CoA synthesis: 10, 9
- Vitamin B2 metabolism: 10, 9
- Histidine metabolism: 10, 11
- Phenylalanine metabolism: 10, 13
- Butanoate metabolism: 9, 7
- Tryptophan metabolism: 9, 8
- Fatty acid oxidation: 8, 5
- Aminosugar metabolism: 8, 9
- Vitamin B6 metabolism: 7, 5
- Urea cycle: 7, 6
- Starch and sucrose metabolism: 7, 4
- Lysine metabolism: 6, 6
- Alanine and aspartate metabolism: 6, 8
- Heme synthesis: 5, 5
- Glutamate metabolism: 5, 9
- Propanoate metabolism: 4, 7
- Nucleotide salvage pathway: 4, 2
- Cholesterol metabolism: 4, 4
- Unassigned: 4, 2
- Glyoxylate and dicarboxylate metabolism: 3, 7
- Tyrosine metabolism: 3, 6
- ROS detoxification: 3, 3
- Glutathione metabolism: 2, 2
- Benzoate degradation: 2, 2
- Sulfur metabolism: 2, 2
- Nucleotide sugar metabolism: 2, 2
- Galactose metabolism: 2, 2
- tRNA Charging: 2, 2
- Thiamine metabolism: 2, 6
- Aminobenzoate degradation: 1, 1
- Beta-alanine metabolism: 1, 1
- Biotin metabolism: 1, 3
- Methane metabolism: 1, 3
- Fructose and mannose metabolism: 1, 1
- Tetrahydrobiopterin metabolism: 1, 1
- Miscellaneous: 1, 1
- Biosynthesis of siderophore group nonribosomal peptides: 1, 1
- Squalene and cholesterol synthesis: 1, 1
- Nitrogen metabolism: 1, 3
- Oxidative phosphorylation: 1, 1
- Lipopolysaccharide biosynthesis: 1, 1
- Others: 1, 1
- Reactions with no subsystem: 1, 0